Organism: Lotus japonicus
Source: MapMan bin assignment (MapMan store resource 543)

Genes assigned to this bin (3):
- cemA (heme-binding protein)
- lotjagi4g1v0356100_lc
- lotjagi6g1v0335100

MapMan bin: Photosynthesis > photophosphorylation > photosystem II > photosynthetic acclimation > non-photochemical quenching (NPQ) > qE/qZ-type quenching > regulatory protein (YCF10)
Identifier: 1.1.1.5.3.1.6
Parent bin: Photosynthesis > photophosphorylation > photosystem II > photosynthetic acclimation > non-photochemical quenching (NPQ) > qE/qZ-type quenching
